A KEGG organism pathway
Organism: Vibrio diabolicus (Prokaryotes > Bacteria > other Gammaproteobacteria > Vibrio)
Derived from the reference map by orthology, which does not show that the pathway is active here.

[Reactions]
  Phosphonoacetaldehyde => Acetaldehyde. Phosphonoacetaldehyde + H2O <=> Acetaldehyde + Orthophosphate (R00747, EC 3.11.1.1). Catalysed by phosphonoacetaldehyde hydrolase: AL552_02100.
  Demethylphosphinothricin => N-Acetyldemethylphosphinothricin. Demethylphosphinothricin + Acetyl-CoA <=> N-Acetyldemethylphosphinothricin + CoA (R08871, EC 2.3.1.183). Catalysed by phosphinothricin acetyltransferase: AL552_17220.
  L-Phosphinothricin => N-Acetylphosphinothricin. Acetyl-CoA + L-Phosphinothricin <=> CoA + N-Acetylphosphinothricin (R08938, EC 2.3.1.183). Catalysed by phosphinothricin acetyltransferase: AL552_17220.
  2-Aminoethylphosphonate => Phosphonoacetaldehyde. 2-Aminoethylphosphonate + Pyruvate <=> Phosphonoacetaldehyde + L-Alanine (R04152, EC 2.6.1.37). Catalysed by 2-aminoethylphosphonate-pyruvate transaminase: phnW (AL552_02090).
  (1R)-(2-Amino-1-hydroxyethyl)phosphonate => Phosphonoacetaldehyde. (1R)-(2-Amino-1-hydroxyethyl)phosphonate <=> Phosphonoacetaldehyde + Ammonia (R13195, EC 4.3.1.33). Catalysed by (R)-1-hydroxy-2-aminoethylphosphonate ammonia-lyase: AL552_02095.

The pathway described above: Phosphonate and phosphinate metabolism - Vibrio diabolicus
KEGG pathway vdb00440
Class: Metabolism > Metabolism of other amino acids
